# Lead Poisoning

Organism: Mus musculus
Source: Rat Genome Database disease ontology annotations
Evidence codes: ISO sequence orthology

Poisoning that results from chronic or acute ingestion, injection, inhalation, or skin absorption of LEAD or lead compounds.

Genes annotated directly (11):
- Alad (aminolevulinate, delta-, dehydratase): ISO PMID:16597373; ISO PMID:19647414; ISO from CTD PMID:21396434
- Glul (glutamate-ammonia ligase): ISO PMID:29457680
- Hfe (homeostatic iron regulator): ISO from CTD PMID:20659343
- Mmp9 (matrix metallopeptidase 9): ISO from CTD PMID:16700817
- Mt4 (metallothionein 4): ISO from CTD PMID:19921116
- Nqo1 (NAD(P)H dehydrogenase, quinone 1): treatment, ISO PMID:28178683
- Qdpr (quinoid dihydropteridine reductase): ISO PMID:2359144
- Ryr1 (ryanodine receptor 1, skeletal muscle): ISO PMID:30661027
- Vdr (vitamin D (1,25-dihydroxyvitamin D3) receptor): ISO from CTD PMID:20692022
- Xpo5 (exportin 5): ISO from CTD PMID:28042866
- Xrcc3 (X-ray repair complementing 3): ISO from CTD PMID:23803535

Further genes annotated to more specific terms (2):
- Ep300 (E1A binding protein p300)
- Slc6a1 (solute carrier family 6 (neurotransmitter transporter, GABA), member 1)

Identifier: DOID:9008914
Synonyms: Lead Poisonings
Parent terms: is a Poisoning
Child terms with annotated genes: Nervous System Lead Poisoning (3)
